A KEGG organism pathway
Organism: Emys orbicularis (European pond turtle) (Eukaryotes > Animals > Reptiles > Testudines)
Projected from a reference pathway through KEGG orthologs, so not all of it need apply to this organism.
Only part of this genome's gene assignments is listed here.

[Reaction sequence 1]
1. Acetyl-[acyl-carrier protein] + Malonyl-[acyl-carrier protein] => Acetoacetyl-[acp]. Acetyl-[acyl-carrier protein] + Malonyl-[acyl-carrier protein] <=> Acetoacetyl-[acp] + CO2 + Acyl-carrier protein (R04355, EC 2.3.1.179, 2.3.1.85). Catalysed by fatty acid synthase, animal type: FASN (135888495); 3-oxoacyl-[acyl-carrier-protein] synthase II: OXSM (135873985).
2. Acetoacetyl-[acp] <=> (3R)-3-Hydroxybutanoyl-[acyl-carrier protein]. (3R)-3-Hydroxybutanoyl-[acyl-carrier protein] + NADP+ <=> Acetoacetyl-[acp] + NADPH + H+ (R04533, EC 2.3.1.85). Catalysed by fatty acid synthase, animal type: FASN.
3. (3R)-3-Hydroxybutanoyl-[acyl-carrier protein] <=> But-2-enoyl-[acyl-carrier protein]. (3R)-3-Hydroxybutanoyl-[acyl-carrier protein] <=> But-2-enoyl-[acyl-carrier protein] + H2O (R04428, EC 2.3.1.85). Catalysed by fatty acid synthase, animal type: FASN.
4. But-2-enoyl-[acyl-carrier protein] <=> Butyryl-[acp]. Butyryl-[acp] + NADP+ <=> But-2-enoyl-[acyl-carrier protein] + NADPH + H+ (R04430, EC 2.3.1.85, 1.3.1.-). Catalysed by fatty acid synthase, animal type: FASN; mitochondrial enoyl-[acyl-carrier protein] reductase / trans-2-enoyl-CoA reductase: MECR (135893789).
5. Butyryl-[acp] + Malonyl-[acyl-carrier protein] => 3-Oxohexanoyl-[acp]. Butyryl-[acp] + Malonyl-[acyl-carrier protein] <=> 3-Oxohexanoyl-[acp] + CO2 + Acyl-carrier protein (R04952, EC 2.3.1.179, 2.3.1.85). Catalysed by fatty acid synthase, animal type: FASN; 3-oxoacyl-[acyl-carrier-protein] synthase II: OXSM.
6. 3-Oxohexanoyl-[acp] <=> (3R)-3-Hydroxyhexanoyl-[acyl-carrier protein]. (3R)-3-Hydroxyhexanoyl-[acyl-carrier protein] + NADP+ <=> 3-Oxohexanoyl-[acp] + NADPH + H+ (R04953, EC 2.3.1.85). Catalysed by fatty acid synthase, animal type: FASN.
7. (3R)-3-Hydroxyhexanoyl-[acyl-carrier protein] <=> trans-Hex-2-enoyl-[acp]. (3R)-3-Hydroxyhexanoyl-[acyl-carrier protein] <=> trans-Hex-2-enoyl-[acp] + H2O (R04954, EC 2.3.1.85). Catalysed by fatty acid synthase, animal type: FASN.
8. trans-Hex-2-enoyl-[acp] <=> Hexanoyl-[acp]. Hexanoyl-[acp] + NADP+ <=> trans-Hex-2-enoyl-[acp] + NADPH + H+ (R04956, EC 2.3.1.85, 1.3.1.-). Catalysed by fatty acid synthase, animal type: FASN; mitochondrial enoyl-[acyl-carrier protein] reductase / trans-2-enoyl-CoA reductase: MECR.
9. Hexanoyl-[acp] + Malonyl-[acyl-carrier protein] => 3-Oxooctanoyl-[acp]. Hexanoyl-[acp] + Malonyl-[acyl-carrier protein] <=> 3-Oxooctanoyl-[acp] + CO2 + Acyl-carrier protein (R04957, EC 2.3.1.179, 2.3.1.85). Catalysed by fatty acid synthase, animal type: FASN; 3-oxoacyl-[acyl-carrier-protein] synthase II: OXSM.
10. 3-Oxooctanoyl-[acp] <=> (3R)-3-Hydroxyoctanoyl-[acyl-carrier protein]. (3R)-3-Hydroxyoctanoyl-[acyl-carrier protein] + NADP+ <=> 3-Oxooctanoyl-[acp] + NADPH + H+ (R04536, EC 2.3.1.85). Catalysed by fatty acid synthase, animal type: FASN.
11. (3R)-3-Hydroxyoctanoyl-[acyl-carrier protein] <=> trans-Oct-2-enoyl-[acp]. (3R)-3-Hydroxyoctanoyl-[acyl-carrier protein] <=> trans-Oct-2-enoyl-[acp] + H2O (R04537, EC 2.3.1.85). Catalysed by fatty acid synthase, animal type: FASN.
12. trans-Oct-2-enoyl-[acp] <=> Octanoyl-[acp]. Octanoyl-[acp] + NADP+ <=> trans-Oct-2-enoyl-[acp] + NADPH + H+ (R04959, EC 2.3.1.85, 1.3.1.-). Catalysed by fatty acid synthase, animal type: FASN; mitochondrial enoyl-[acyl-carrier protein] reductase / trans-2-enoyl-CoA reductase: MECR.
13. Octanoyl-[acp] + Malonyl-[acyl-carrier protein] => 3-Oxodecanoyl-[acp]. Octanoyl-[acp] + Malonyl-[acyl-carrier protein] <=> 3-Oxodecanoyl-[acp] + CO2 + Acyl-carrier protein (R04960, EC 2.3.1.179, 2.3.1.85). Catalysed by fatty acid synthase, animal type: FASN; 3-oxoacyl-[acyl-carrier-protein] synthase II: OXSM.
14. 3-Oxodecanoyl-[acp] <=> (3R)-3-Hydroxydecanoyl-[acyl-carrier protein]. (3R)-3-Hydroxydecanoyl-[acyl-carrier protein] + NADP+ <=> 3-Oxodecanoyl-[acp] + NADPH (R04534, EC 2.3.1.85). Catalysed by fatty acid synthase, animal type: FASN.
15. (3R)-3-Hydroxydecanoyl-[acyl-carrier protein] <=> trans-Dec-2-enoyl-[acp]. (3R)-3-Hydroxydecanoyl-[acyl-carrier protein] <=> trans-Dec-2-enoyl-[acp] + H2O (R04535, EC 2.3.1.85). Catalysed by fatty acid synthase, animal type: FASN.
16. trans-Dec-2-enoyl-[acp] <=> Decanoyl-[acp]. Decanoyl-[acp] + NADP+ <=> trans-Dec-2-enoyl-[acp] + NADPH + H+ (R04962, EC 2.3.1.85, 1.3.1.-). Catalysed by fatty acid synthase, animal type: FASN; mitochondrial enoyl-[acyl-carrier protein] reductase / trans-2-enoyl-CoA reductase: MECR.
17. Decanoyl-[acp] + Malonyl-[acyl-carrier protein] => 3-Oxododecanoyl-[acp]. Decanoyl-[acp] + Malonyl-[acyl-carrier protein] <=> 3-Oxododecanoyl-[acp] + CO2 + Acyl-carrier protein (R04963, EC 2.3.1.179, 2.3.1.85). Catalysed by fatty acid synthase, animal type: FASN; 3-oxoacyl-[acyl-carrier-protein] synthase II: OXSM.
18. 3-Oxododecanoyl-[acp] <=> (3R)-3-Hydroxydodecanoyl-[acyl-carrier protein]. (3R)-3-Hydroxydodecanoyl-[acyl-carrier protein] + NADP+ <=> 3-Oxododecanoyl-[acp] + NADPH + H+ (R04964, EC 2.3.1.85). Catalysed by fatty acid synthase, animal type: FASN.
19. (3R)-3-Hydroxydodecanoyl-[acyl-carrier protein] <=> trans-Dodec-2-enoyl-[acp]. (3R)-3-Hydroxydodecanoyl-[acyl-carrier protein] <=> trans-Dodec-2-enoyl-[acp] + H2O (R04965, EC 2.3.1.85). Catalysed by fatty acid synthase, animal type: FASN.
20. trans-Dodec-2-enoyl-[acp] <=> Dodecanoyl-[acyl-carrier protein]. Dodecanoyl-[acyl-carrier protein] + NADP+ <=> trans-Dodec-2-enoyl-[acp] + NADPH + H+ (R04725, EC 2.3.1.85, 1.3.1.-). Catalysed by fatty acid synthase, animal type: FASN; mitochondrial enoyl-[acyl-carrier protein] reductase / trans-2-enoyl-CoA reductase: MECR.
21. Dodecanoyl-[acyl-carrier protein] + Malonyl-[acyl-carrier protein] => 3-Oxotetradecanoyl-[acp]. Dodecanoyl-[acyl-carrier protein] + Malonyl-[acyl-carrier protein] <=> 3-Oxotetradecanoyl-[acp] + CO2 + Acyl-carrier protein (R04726, EC 2.3.1.179, 2.3.1.85). Catalysed by fatty acid synthase, animal type: FASN; 3-oxoacyl-[acyl-carrier-protein] synthase II: OXSM.
22. 3-Oxotetradecanoyl-[acp] <=> (3R)-3-Hydroxytetradecanoyl-[acyl-carrier protein]. (3R)-3-Hydroxytetradecanoyl-[acyl-carrier protein] + NADP+ <=> 3-Oxotetradecanoyl-[acp] + NADPH + H+ (R04566, EC 2.3.1.85). Catalysed by fatty acid synthase, animal type: FASN.
23. (3R)-3-Hydroxytetradecanoyl-[acyl-carrier protein] <=> trans-Tetradec-2-enoyl-[acp]. (3R)-3-Hydroxytetradecanoyl-[acyl-carrier protein] <=> trans-Tetradec-2-enoyl-[acp] + H2O (R04568, EC 2.3.1.85). Catalysed by fatty acid synthase, animal type: FASN.
24. trans-Tetradec-2-enoyl-[acp] <=> Tetradecanoyl-[acp]. Tetradecanoyl-[acp] + NADP+ <=> trans-Tetradec-2-enoyl-[acp] + NADPH + H+ (R04967, EC 2.3.1.85, 1.3.1.-). Catalysed by fatty acid synthase, animal type: FASN; mitochondrial enoyl-[acyl-carrier protein] reductase / trans-2-enoyl-CoA reductase: MECR.
25. Tetradecanoyl-[acp] + Malonyl-[acyl-carrier protein] => 3-Oxohexadecanoyl-[acp]. Tetradecanoyl-[acp] + Malonyl-[acyl-carrier protein] <=> 3-Oxohexadecanoyl-[acp] + CO2 + Acyl-carrier protein (R04968, EC 2.3.1.179, 2.3.1.85). Catalysed by fatty acid synthase, animal type: FASN; 3-oxoacyl-[acyl-carrier-protein] synthase II: OXSM.
26. 3-Oxohexadecanoyl-[acp] <=> (3R)-3-Hydroxypalmitoyl-[acyl-carrier protein]. (3R)-3-Hydroxypalmitoyl-[acyl-carrier protein] + NADP+ <=> 3-Oxohexadecanoyl-[acp] + NADPH + H+ (R04543, EC 2.3.1.85). Catalysed by fatty acid synthase, animal type: FASN.
27. (3R)-3-Hydroxypalmitoyl-[acyl-carrier protein] <=> trans-Hexadec-2-enoyl-[acp]. (3R)-3-Hydroxypalmitoyl-[acyl-carrier protein] <=> trans-Hexadec-2-enoyl-[acp] + H2O (R04544, EC 2.3.1.85). Catalysed by fatty acid synthase, animal type: FASN.
28. trans-Hexadec-2-enoyl-[acp] <=> Hexadecanoyl-[acp]. Hexadecanoyl-[acp] + NADP+ <=> trans-Hexadec-2-enoyl-[acp] + NADPH + H+ (R04970, EC 2.3.1.85, 1.3.1.-). Catalysed by fatty acid synthase, animal type: FASN; mitochondrial enoyl-[acyl-carrier protein] reductase / trans-2-enoyl-CoA reductase: MECR.

[Reaction sequence 2]
1. Acetyl-CoA <=> Malonyl-CoA. ATP + Acetyl-CoA + HCO3- <=> ADP + Orthophosphate + Malonyl-CoA (R00742, EC 6.4.1.2). Catalysed by acetyl-CoA carboxylase / biotin carboxylase 2: ACACB (135890382); acetyl-CoA carboxylase / biotin carboxylase 1: ACACA (135890802).
2. Malonyl-CoA => Malonyl-[acyl-carrier protein]. Malonyl-CoA + Acyl-carrier protein <=> CoA + Malonyl-[acyl-carrier protein] (R01626, EC 2.3.1.85). Catalysed by fatty acid synthase, animal type: FASN.
3. From the substrate of step 1: Acetyl-CoA => Acetyl-[acyl-carrier protein]. Acetyl-CoA + Acyl-carrier protein <=> CoA + Acetyl-[acyl-carrier protein] (R01624, EC 2.3.1.85). Catalysed by fatty acid synthase, animal type: FASN.
4. Acetyl-[acyl-carrier protein] + Malonyl-[acyl-carrier protein] => Acetoacetyl-[acp]. Reaction R04355 (FASN, OXSM), as in step 1 of reaction sequence 1.

[Further reactions]
- Hexadecanoic acid => Palmitoyl-CoA. ATP + Hexadecanoic acid + CoA <=> AMP + Palmitoyl-CoA + Diphosphate (R01280, EC 6.2.1.3). Catalysed by long-chain-fatty-acid---CoA ligase: ACSL1 (135879369), ACSL5 (135880774), ACSL6 (135883153), ACSL4 (135883651), ACSL3 (135884074).
- Acyl-[acyl-carrier protein] + Malonyl-[acyl-carrier protein] => 3-Oxoacyl-[acyl-carrier protein]. Acyl-[acyl-carrier protein] + Malonyl-[acyl-carrier protein] <=> 3-Oxoacyl-[acyl-carrier protein] + CO2 + Acyl-carrier protein (R02768, EC 2.3.1.179). Catalysed by 3-oxoacyl-[acyl-carrier-protein] synthase II: OXSM.
- trans-2,3-Dehydroacyl-[acyl-carrier protein] <=> Acyl-[acyl-carrier protein]. Acyl-[acyl-carrier protein] + NADP+ <=> trans-2,3-Dehydroacyl-[acyl-carrier protein] + NADPH + H+ (R01404, EC 1.3.1.-). Catalysed by fatty acid synthase, animal type: FASN; mitochondrial enoyl-[acyl-carrier protein] reductase / trans-2-enoyl-CoA reductase: MECR.
- Hexadecanoyl-[acp] + Malonyl-[acyl-carrier protein] => 3-Oxostearoyl-[acp]. Hexadecanoyl-[acp] + Malonyl-[acyl-carrier protein] <=> 3-Oxostearoyl-[acp] + Acyl-carrier protein + CO2 (R07762, EC 2.3.1.179). Catalysed by 3-oxoacyl-[acyl-carrier-protein] synthase II: OXSM.
- Tetradecanoyl-[acp] => Tetradecanoic acid. Tetradecanoyl-[acp] + H2O <=> Acyl-carrier protein + Tetradecanoic acid (R08159, EC 3.1.2.14). Catalysed by fatty acid synthase, animal type: FASN.
- Hexadecanoyl-[acp] => Hexadecanoic acid. Hexadecanoyl-[acp] + H2O <=> Acyl-carrier protein + Hexadecanoic acid (R01706, EC 2.3.1.85). Catalysed by fatty acid synthase, animal type: FASN.
- Malonyl-CoA + Acetyl-CoA => Long-chain fatty acid. Acetyl-CoA + n Malonyl-CoA + 2n NADPH + 2n H+ <=> Long-chain fatty acid + n CO2 + 2n NADP+ + (n+1) CoA + n H2O (R05188, EC 2.3.1.85). Catalysed by fatty acid synthase, animal type: FASN.
- Long-chain fatty acid => Long-chain acyl-CoA. ATP + Long-chain fatty acid + CoA <=> AMP + Diphosphate + Long-chain acyl-CoA (R00390, EC 6.2.1.3). Catalysed by long-chain-fatty-acid---CoA ligase: ACSL1, ACSL5, ACSL6, ACSL4, ACSL3.

Name of this pathway: Fatty acid biosynthesis - Emys orbicularis (European pond turtle)
KEGG pathway eob00061
Class: Metabolism > Lipid metabolism

[Modules complete in this genome]
- beta-Oxidation, acyl-CoA synthesis (M00086)
- Fatty acid biosynthesis, initiation (M00082)
- Fatty acid biosynthesis, elongation (M00083)
